Phospholipid metabolism in Leptospira dzoumogneensis

Class: Lipid metabolism. Proteins placed by automatic annotation (unreviewed entries).

Member: acyl phosphate:glycerol-3-phosphate acyltransferase (EC 2.3.1.275). Genes: plsY (EHR06_07595, A0A4Z1AF85)
  an acyl phosphate + sn-glycerol 3-phosphate = a 1-acyl-sn-glycero-3-phosphate + phosphate [RHEA:34075]
Member: phosphate acyltransferase (EC 2.3.1.274). Genes: plsX (EHR06_09860, A0A4Z1AK85)
  a fatty acyl-[ACP] + phosphate = an acyl phosphate + holo-[ACP] [RHEA:42292]
